Organism: Zea mays B73
Source: MaizeGDB_E2P2_B73 E2P2 pathway table (computationally predicted pathway/genome database)

Steps:
1. H2O + thiamine => H+ + 5-(2-hydroxyethyl)-4-methylthiazole + 4-amino-2-methyl-5-pyrimidinemethanol (EC 3.5.99.2)
   enzyme: aminopyrimidine aminohydrolase, encoded by Zm00001eb038600, Zm00001eb175630, Zm00001eb287020, Zm00001eb337100, Zm00001eb396140
2. ATP + 5-(2-hydroxyethyl)-4-methylthiazole => H+ + ADP + 4-methyl-5-(2-phosphooxyethyl)thiazole (EC 2.7.1.50)
   enzyme: hydroxyethylthiazole kinase, encoded by Zm00001eb341310
3. 4-methyl-5-(2-phosphooxyethyl)thiazole + 4-amino-2-methyl-5-(diphosphooxymethyl)pyrimidine + H+ => thiamine phosphate + diphosphate (EC 2.5.1.3)
   enzyme: thiamine phosphate synthase, encoded by Zm00001eb138710, Zm00001eb234660, Zm00001eb264810, Zm00001eb387340
4. thiamine phosphate + H2O => thiamine + phosphate (EC 3.1.3.100)
   enzyme: thiamine phosphate phosphatase, encoded by Zm00001eb161360
5. thiamine + ATP => H+ + thiamine diphosphate + AMP (EC 2.7.6.2)
   enzyme: thiamine diphosphokinase, encoded by Zm00001eb131550, Zm00001eb142350, Zm00001eb285500, Zm00001eb309830
6. ATP + 4-amino-2-methyl-5-pyrimidinemethanol => H+ + ADP + 4-amino-2-methyl-5-(phosphooxymethyl)pyrimidine (EC 2.7.1.49)
   no enzyme is linked to this step in the database
   follows step 1
7. 4-amino-2-methyl-5-(phosphooxymethyl)pyrimidine + ATP => 4-amino-2-methyl-5-(diphosphooxymethyl)pyrimidine + ADP (EC 2.7.4.7)
   no enzyme is linked to this step in the database

Genes (15): Zm00001eb038600, Zm00001eb175630, Zm00001eb287020, Zm00001eb337100, TENA2, Zm00001eb341310, Zm00001eb138710, Zm00001eb234660, Zm00001eb264810, Zm00001eb387340, Zm00001eb161360, Zm00001eb131550, Zm00001eb142350, Zm00001eb285500, Zm00001eb309830

The pathway described above is: thiamine salvage IV (yeast)

Identifier: PWY-7356
Synonyms: thiamin salvage IV (yeast)
Pathway class: Thiamine Diphosphate Salvage
Evidence in the reference record: computational
